Pathway: Basal transcription factors - Malassezia globosa
KEGG pathway mgl03022
Organism: Malassezia globosa (Eukaryotes > Fungi > Basidiomycetes > Malasseziomycetes)
Derived from the reference map by orthology, which does not show that the pathway is active here.
Class: Genetic Information Processing > Transcription

Genes:
* MGL_1644: hypothetical protein [K03122]
* MGL_0107: hypothetical protein [K03123]
* MGL_3672: hypothetical protein [K03120]
* MGL_0712: hypothetical protein [K23358; EC 2.3.1.48]
* MGL_1257: hypothetical protein [K03128]
* MGL_1258: hypothetical protein [K03128]
* MGL_0083: hypothetical protein [K03132]
* MGL_3256: hypothetical protein [K03134]
* MGL_1405: hypothetical protein [K03130]
* MGL_1127: hypothetical protein [K03126]
* MGL_3824: hypothetical protein [K03131]
* MGL_1283: hypothetical protein [K03133]
* MGL_1131: hypothetical protein [K03127]
* MGL_2625: hypothetical protein [K03136]
* MGL_2732: hypothetical protein [K03137]
* MGL_2547: hypothetical protein [K03138]
* MGL_0060: hypothetical protein [K03139; EC 5.6.2.-]
* MGL_2795: hypothetical protein [K03141]
* MGL_0773: hypothetical protein [K03142]
* MGL_0308: hypothetical protein [K03143]
* MGL_1397: hypothetical protein [K03144]
* MGL_4019: hypothetical protein [K10843; EC 5.6.2.4]
* MGL_0346: hypothetical protein [K10844; EC 5.6.2.3]
* MGL_2835: hypothetical protein [K02202; EC 2.7.11.22, 2.7.11.23]
* MGL_2372: hypothetical protein [K10842]
